Arginine and proline metabolism in Anaerostipes hadrus ERR1022422
Subsystem of AGORA2 Anaerostipes hadrus ERR1022422, a genome-scale metabolic model of Anaerostipes hadrus ERR1022422, version 2.01. It holds 13 reactions and 16 genes.

1. 5-deoxyadenosine nuclosidase (5DOAN)
   5-Deoxyadenosine + H2O → 5-deoxyribose + Adenine  (cytosol)

2. acetylornithine transaminase (ACOTA), EC 2.6.1.11
   N(2)-acetyl-L-ornithine + 2-Oxoglutarate ⇌ 2-acetamido-5-oxopentanoate + L-glutamate  (cytosol)
   Genes: ERR1022422.contigs.RAST.CDS.1870 or ERR1022422.contigs.RAST.CDS.1035

3. glutamate 5-kinase (GLU5K), EC 2.7.2.11
   ATP + L-glutamate → ADP + L-Glutamate 5-phosphate  (cytosol)
   Genes: ERR1022422.contigs.RAST.CDS.2410

4. Glutamate-5-semialdehyde dehydrogenase, reversible (G5SDr), EC 1.2.1.41
   L-Glutamate 5-phosphate + H+ + NADPH ⇌ L-Glutamate 5-semialdehyde + NADP+ + phosphate  (cytosol)
   Genes: ERR1022422.contigs.RAST.CDS.2408

5. ornithine transacetylase (ORNTAC), EC 2.3.1.35
   N(2)-acetyl-L-ornithine + L-glutamate ⇌ N-acetyl-L-glutamate(2-) + Ornithine  (cytosol)
   Genes: ERR1022422.contigs.RAST.CDS.1033

6. acetylglutamate kinase (ACGK), EC 2.7.2.8
   N-acetyl-L-glutamate(2-) + ATP → N-acetyl-L-gamma-glutamyl phosphate(3-) + ADP  (cytosol)
   Genes: ERR1022422.contigs.RAST.CDS.1034

7. allophanate hydrolase (ALPHNH), EC 3.5.1.54
   Allophanate + H2O + 3 H+ → 2 CO2 + 2 Ammonium  (cytosol)
   Genes: ERR1022422.contigs.RAST.CDS.2970 and ERR1022422.contigs.RAST.CDS.2971

8. L-Erythro-4-Hydroxyglutamate:2-Oxoglutarate Aminotransferase (EHGLAT), EC 2.6.1.1
   2-Oxoglutarate + erythro-4-hydroxy-L-glutamate(1-) → 4-hydroxy-2-oxoglutarate(2-) + L-glutamate  (cytosol)
   Genes: ERR1022422.contigs.RAST.CDS.2614 or ERR1022422.contigs.RAST.CDS.686 or ERR1022422.contigs.RAST.CDS.2483

9. 2-dehydro-3-deoxy-phosphogluconate aldolase (DDPGA), EC 4.1.2.14
   4-hydroxy-2-oxoglutarate(2-) ⇌ glyoxylate + Pyruvate  (cytosol)
   Genes: ERR1022422.contigs.RAST.CDS.710 and ERR1022422.contigs.RAST.CDS.710

10. methylthioadenosine nucleosidase (MTAN), EC 3.2.2.16
   5-Methylthioadenosine + H2O → 5-Methylthio-D-ribose + Adenine  (cytosol)
   Genes: ERR1022422.contigs.RAST.CDS.1329 and ERR1022422.contigs.RAST.CDS.1329

11. N-Carbamoylputrescine amidase (NCPTRCA), EC 3.5.1.53
   H2O + 2 H+ + N-Carbamoylputrescine → CO2 + Ammonium + Putrescine  (cytosol)
   Genes: ERR1022422.contigs.RAST.CDS.1184 or ERR1022422.contigs.RAST.CDS.1185

12. L-ProlineNADP+ 5-oxidoreductase (P5CRyr), EC 1.5.1.2
   NADP+ + L-proline ⇌ 1-Pyrroline-5-carboxylate + 2 H+ + NADPH  (cytosol)
   Genes: ERR1022422.contigs.RAST.CDS.3058

13. L-ProlineNAD+ 5-Oxidoreductase (PRO1x), EC 1.5.1.2, 1.5.99.8
   NAD+ + L-proline → 1-Pyrroline-5-carboxylate + 2 H+ + NADH  (cytosol)
   Genes: ERR1022422.contigs.RAST.CDS.3058